Protein modification > phosphorylation > protein serine/threonine phosphatase superfamily > PPM/PP2C Mn/Mg-dependent phosphatase families > clade J phosphatase
Arabidopsis thaliana, MapMan bin assignment (PLAZA 5.0)

Identifier: 18.4.25.2.10
Parent bin: Protein modification > phosphorylation > protein serine/threonine phosphatase superfamily > PPM/PP2C Mn/Mg-dependent phosphatase families

Genes assigned to this bin (2):
- AT3G63340 (kinase superfamily protein)
- AT3G63320 (Protein phosphatase 2C family protein)
